One subsystem of AGORA2 Haemophilus parahaemolyticus HK385, a genome-scale metabolic model of Haemophilus parahaemolyticus HK385, version 2.01: 11 reactions and 13 genes.
Reactions are grouped by the subsystem they have in other AGORA2 strains.

1. N-Acetylneuraminate lyase, EC 4.1.3.3
   N-acetylneuraminate → N-acetyl-D-mannosamine + Pyruvate  (cytoplasm)
   Genes: HMPREF1050_RS02360

2. N-Acetyl-D-Mannosamine Kinase, EC 2.7.1.60
   N-acetyl-D-mannosamine + ATP → N-acetyl-D-mannosamine 6-phosphate(2-) + ADP + H+  (cytoplasm)
   Genes: HMPREF1050_RS02370

3. N-acetylmannosamine 6-phosphate epimerase, EC 5.1.3.9
   N-acetyl-D-mannosamine 6-phosphate(2-) ⇌ N-acetyl-D-glucosamine 6-phosphate(2-)  (cytoplasm)
   Genes: HMPREF1050_RS02375

4. N-Acetylglucosamine-6-Phosphate Deacetylase, EC 3.5.1.25
   N-acetyl-D-glucosamine 6-phosphate(2-) + H2O → Acetate + D-Glucosamine 6-phosphate  (cytoplasm)
   Genes: HMPREF1050_RS02350

5. Glucosamine-6-Phosphate Deaminase, EC 3.5.99.6
   D-Glucosamine 6-phosphate + H2O → D-Fructose 6-phosphate + Ammonium  (cytoplasm)
   Genes: HMPREF1050_RS02355

6. Glutamine-Fructose-6-Phosphate Transaminase, EC 2.6.1.16
   D-Fructose 6-phosphate + L-glutamine → D-Glucosamine 6-phosphate + L-glutamate  (cytoplasm)
   Genes: HMPREF1050_RS04975

7. CMP Sialic Acid Synthase, EC 2.7.7.43
   N-acetylneuraminate + CTP → CMP-N-acetyl-beta-neuraminate(2-) + Diphosphate  (cytoplasm)
   Genes: HMPREF1050_RS01565 or HMPREF1050_RS00800

8. UDP-N-Acetylglucosamine Diphosphorylase, EC 2.7.7.23
   N-Acetyl-D-glucosamine 1-phosphate + H+ + UTP → Diphosphate + UDP-N-acetyl-alpha-D-glucosamine(2-)  (cytoplasm)
   Genes: HMPREF1050_RS01695 and HMPREF1050_RS01695

9. UDP-N-Acetylglucosamine 4-Epimerase, EC 5.1.3.7
   UDP-N-acetyl-alpha-D-glucosamine(2-) ⇌ UDP-N-acetyl-D-galactosamine(2-)  (cytoplasm)
   Genes: HMPREF1050_RS03740 or HMPREF1050_RS08820

10. UDP-N-acetylglucosamine acyltransferase, EC 2.3.1.129
   (R)-3-Hydroxytetradecanoyl-[acyl-carrier protein] + UDP-N-acetyl-alpha-D-glucosamine(2-) ⇌ acyl carrier protein + UDP-3-O-(3-hydroxytetradecanoyl)-N-acetylglucosamine  (cytoplasm)
   Genes: HMPREF1050_RS04040

11. UDP-N-acetylglucosamine 1-carboxyvinyltransferase (EC 2.5.1.7)
   Phosphoenolpyruvate + UDP-N-acetyl-alpha-D-glucosamine(2-) ⇌ phosphate + UDP-N-acetyl-3-O-(1-carboxyvinyl)-D-glucosamine  (cytoplasm)
   Genes: HMPREF1050_RS09300

Genes: HMPREF1050_RS02360, HMPREF1050_RS02350, HMPREF1050_RS02375, HMPREF1050_RS02370, HMPREF1050_RS01565, HMPREF1050_RS00800, HMPREF1050_RS02355, HMPREF1050_RS04975, HMPREF1050_RS03740, HMPREF1050_RS08820, HMPREF1050_RS04040, HMPREF1050_RS09300, HMPREF1050_RS01695

Subsystem: Aminosugar metabolism